AGORA2 Bacillus cereus FORC 005: Glyoxylate and dicarboxylate metabolism
Organism: Bacillus cereus FORC 005
11 reactions and 15 genes.

- (R)-3-hydroxybutanoyl-CoA(4-) + Nicotinamide adenine dinucleotide phosphate <=> Acetoacetyl-CoA + proton + Nicotinamide adenine dinucleotide phosphate - reduced in the cytosol. (R)-3-Hydroxybutanoyl-CoA:NADP+ oxidoreductase, encoded by Bacillus_cereus_FORC_005__.RAST.CDS.1263.
- Formate + Nicotinamide adenine dinucleotide => Carbon dioxide + Nicotinamide adenine dinucleotide - reduced in the cytosol. Formate Dehydrogenase (EC 1.2.1.2), encoded by (Bacillus_cereus_FORC_005__.RAST.CDS.3536 or Bacillus_cereus_FORC_005__.RAST.CDS.536) or (Bacillus_cereus_FORC_005__.RAST.CDS.3533 or Bacillus_cereus_FORC_005__.RAST.CDS.535).
- Oxidized ferredoxin + 2 L-glutamate <=> 2-Oxoglutarate + Reduced ferredoxin + L-glutamine in the cytosol. glu-L[c]:ferredoxin oxidoreductase (transaminating) (EC 1.4.7.1), encoded by Bacillus_cereus_FORC_005__.RAST.CDS.3610.
- Coenzyme A + proton + L-malate <=> Acetyl-CoA + glyoxylate + Water in the cytosol. Glyoxylate synthase, reversible (EC 2.3.3.9), encoded by Bacillus_cereus_FORC_005__.RAST.CDS.1058.
- glyoxylate + Water + Nicotinamide adenine dinucleotide => 2 proton + Nicotinamide adenine dinucleotide - reduced + oxalate(2-) in the cytosol. Glyoxylate Oxidase, encoded by Bacillus_cereus_FORC_005__.RAST.CDS.1231 or Bacillus_cereus_FORC_005__.RAST.CDS.3517.
- glyoxylate + proton + Nicotinamide adenine dinucleotide - reduced => glycolate + Nicotinamide adenine dinucleotide in the cytosol. Glycolate dehydrogenase (NAD) (EC 1.1.1.26), encoded by (Bacillus_cereus_FORC_005__.RAST.CDS.1361 or Bacillus_cereus_FORC_005__.RAST.CDS.4855) and (Bacillus_cereus_FORC_005__.RAST.CDS.1361 or Bacillus_cereus_FORC_005__.RAST.CDS.4855).
- glycolate + O2 => glyoxylate + Hydrogen peroxide in the cytosol. Glycolate oxidase (EC 1.1.3.15), encoded by unknown gene and Bacillus_cereus_FORC_005__.RAST.CDS.1242.
- glyoxylate + proton + Nicotinamide adenine dinucleotide phosphate - reduced => glycolate + Nicotinamide adenine dinucleotide phosphate in the cytosol. Glycolate Dehydrogenase (NADP) (EC 1.1.1.79), encoded by (Bacillus_cereus_FORC_005__.RAST.CDS.4855 or Bacillus_cereus_FORC_005__.RAST.CDS.1361) and (Bacillus_cereus_FORC_005__.RAST.CDS.1361 or Bacillus_cereus_FORC_005__.RAST.CDS.4855).
- 2-phosphonatoglycolate(3-) + Water => glycolate + hydrogenphosphate in the cytosol. Phosphoglycolate Phosphatase (EC 3.1.3.18), encoded by Bacillus_cereus_FORC_005__.RAST.CDS.2145 or Bacillus_cereus_FORC_005__.RAST.CDS.2976.
- 2-Hydroxy-3-oxopropanoate + proton + Nicotinamide adenine dinucleotide - reduced => D-glycerate + Nicotinamide adenine dinucleotide in the cytosol. tartronate semialdehyde reductase irreversible, encoded by Bacillus_cereus_FORC_005__.RAST.CDS.4014.
- 2-Hydroxy-3-oxopropanoate + proton + Nicotinamide adenine dinucleotide phosphate - reduced <=> D-glycerate + Nicotinamide adenine dinucleotide phosphate in the cytosol. tartronate semialdehyde reductase, NADP (EC 1.1.1.60), encoded by Bacillus_cereus_FORC_005__.RAST.CDS.4014.

Genes: Bacillus_cereus_FORC_005__.RAST.CDS.1263, Bacillus_cereus_FORC_005__.RAST.CDS.3536, Bacillus_cereus_FORC_005__.RAST.CDS.536, Bacillus_cereus_FORC_005__.RAST.CDS.3533, Bacillus_cereus_FORC_005__.RAST.CDS.535, Bacillus_cereus_FORC_005__.RAST.CDS.3610, Bacillus_cereus_FORC_005__.RAST.CDS.1231, Bacillus_cereus_FORC_005__.RAST.CDS.3517, Bacillus_cereus_FORC_005__.RAST.CDS.1058, Bacillus_cereus_FORC_005__.RAST.CDS.1361, Bacillus_cereus_FORC_005__.RAST.CDS.4855, Bacillus_cereus_FORC_005__.RAST.CDS.1242, Bacillus_cereus_FORC_005__.RAST.CDS.2145, Bacillus_cereus_FORC_005__.RAST.CDS.2976, Bacillus_cereus_FORC_005__.RAST.CDS.4014